A KEGG organism pathway
Organism: Sphingobacterium siyangense (Prokaryotes > Bacteria > Bacteroidota > Sphingobacterium)
Genes are placed on KEGG's reference pathway by orthology. The organism may not use every step.

## Reaction sequence 1 (genes listed for only part of it)
1) D-Glucose 1-phosphate => UDP-glucose. Reaction R00289. No gene is listed for this step.
2) UDP-glucose => Amylose. Reaction R00292. No gene is listed for this step.
3) From the substrate of step 1: D-Glucose 1-phosphate => ADP-glucose. ATP + D-Glucose 1-phosphate <=> Diphosphate + ADP-glucose (R00948, EC 2.7.7.27). Catalysed by glucose-1-phosphate adenylyltransferase: JVX97_21410, JVX97_21615.
4) ADP-glucose => Amylose. ADP-glucose + Amylose <=> ADP + Amylose (R02421, EC 2.4.1.21). Catalysed by starch synthase: JVX97_21620, JVX97_05625.
5) Amylose <=> Starch (R02110, EC 2.4.1.18). Catalysed by 1,4-alpha-glucan branching enzyme: glgB (JVX97_21625).

## Reaction sequence 2 (genes listed for only part of it)
1) D-Glucose 1-phosphate => ADP-glucose. Reaction R00948 (JVX97_21410, JVX97_21615), as in step 3 of reaction sequence 1.
2) ADP-glucose => Amylose. Reaction R02421 (JVX97_21620, JVX97_05625), as in step 4 of reaction sequence 1.
3) Amylose => Starch. Reaction R02110 (glgB), as in step 5 of reaction sequence 1.
4) Starch => Maltodextrin. Starch + n H2O <=> (n+1) Maltodextrin (R11261, EC 3.2.1.68). Catalysed by isoamylase: glgX (JVX97_14245).
5) Maltodextrin <=> 1-alpha-D-[(1->4)-alpha-D-Glucosyl](n-1)-alpha-D-glucopyranoside. Reaction R01824. No gene is listed for this step.
6) 1-alpha-D-[(1->4)-alpha-D-Glucosyl](n-1)-alpha-D-glucopyranoside => alpha,alpha-Trehalose. 1-alpha-D-[(1->4)-alpha-D-Glucosyl](n-1)-alpha-D-glucopyranoside + H2O <=> alpha,alpha-Trehalose + Maltodextrin (R11256, EC 3.2.1.141). Catalysed by maltooligosyltrehalose trehalohydrolase: treZ (JVX97_14250).

## Further reactions
- D-Glucose 1-phosphate <=> D-Glucose 6-phosphate (R08639, EC 5.4.2.2). Catalysed by phosphoglucomutase: JVX97_02275, JVX97_02775.
- D-Glucose => D-Glucose 6-phosphate. ATP + D-Glucose <=> ADP + D-Glucose 6-phosphate (R00299, EC 2.7.1.2). Catalysed by glucokinase: JVX97_09350.
- beta-D-Glucose 1-phosphate <=> D-Glucose 6-phosphate (R11310, EC 5.4.2.6). Catalysed by beta-phosphoglucomutase: pgmB (JVX97_23975).
- D-Glucose 6-phosphate <=> D-Fructose 6-phosphate (R00771, EC 5.3.1.9). Catalysed by glucose-6-phosphate isomerase: pgi (JVX97_02600).
- UDP-glucose + D-Glucose 6-phosphate => alpha,alpha'-Trehalose 6-phosphate. UDP-glucose + alpha-D-Glucose 6-phosphate <=> UDP + alpha,alpha'-Trehalose 6-phosphate (R02737, EC 2.4.1.15). Catalysed by trehalose 6-phosphate synthase/phosphatase: JVX97_17225.
- alpha,alpha'-Trehalose 6-phosphate => alpha,alpha-Trehalose. alpha,alpha'-Trehalose 6-phosphate + H2O <=> alpha,alpha-Trehalose + Orthophosphate (R02778, EC 3.1.3.12). Catalysed by trehalose 6-phosphate synthase/phosphatase: JVX97_17225.
- Cellobiose => D-Glucose. Cellobiose + H2O <=> 2 D-Glucose (R00306, EC 3.2.1.21). Catalysed by beta-glucosidase: JVX97_19585, bglX (JVX97_22360), JVX97_28110, JVX97_06900, JVX97_11140; beta-glucosidase: JVX97_17125.
- Cellodextrin => Cellobiose + D-Glucose. Cellodextrin + (n-2) H2O <=> (n-2) D-Glucose + Cellobiose (R02887, EC 3.2.1.21). Catalysed by beta-glucosidase: JVX97_19585, bglX, JVX97_28110, JVX97_06900, JVX97_11140; beta-glucosidase: JVX97_17125.
- Maltose => D-Glucose. Maltose + H2O <=> 2 D-Glucose (R00028, EC 3.2.1.20). Catalysed by alpha-glucosidase: JVX97_21630, JVX97_11060.
- Maltose => D-Glucose + beta-D-Glucose 1-phosphate. Maltose + Orthophosphate <=> D-Glucose + beta-D-Glucose 1-phosphate (R01555, EC 2.4.1.8). Catalysed by maltose phosphorylase: JVX97_23970.
- Sucrose => D-Glucose + D-Fructose. Sucrose + H2O <=> D-Fructose + D-Glucose (R00801, EC 3.2.1.20, 3.2.1.26). Catalysed by alpha-glucosidase: JVX97_21630, JVX97_11060; beta-fructofuranosidase: JVX97_24090.
- D-Fructose => D-Fructose 6-phosphate. ATP + D-Fructose <=> ADP + D-Fructose 6-phosphate (R00760, EC 2.7.1.4). Catalysed by fructokinase: JVX97_24110.
- Sucrose 6-phosphate => D-Fructose + D-Glucose 6-phosphate. Sucrose 6-phosphate + H2O <=> D-Fructose + D-Glucose 6-phosphate (R03921, EC 3.2.1.26). Catalysed by beta-fructofuranosidase: JVX97_24090.
- beta-D-Glucoside => D-Glucose. beta-D-Glucoside + H2O <=> D-Glucose + ROH (R03527, EC 3.2.1.21). Catalysed by beta-glucosidase: JVX97_19585, bglX, JVX97_28110, JVX97_06900, JVX97_11140; beta-glucosidase: JVX97_17125.

The pathway described above: Starch and sucrose metabolism - Sphingobacterium siyangense
KEGG pathway ssiy00500
Class: Metabolism > Carbohydrate metabolism

## Modules complete in this genome
- Glycogen biosynthesis, glucose-1P => glycogen/starch (M00854)
